A KEGG organism pathway
Organism: Niveibacterium terrae (Prokaryotes > Bacteria > Betaproteobacteria > Niveibacterium)
The steps and any description are KEGG's general ones. This genome's genes are matched to them by orthology.
Only part of this genome's gene assignments is listed here.

Genes:
  ligA (ACHFB9_09650): DNA ligase (NAD+) [K01972; EC 6.5.1.2]
  dnaB (ACHFB9_15345): replicative DNA helicase [K02314; EC 5.6.2.3]
  dnaG (ACHFB9_03920): DNA primase [K02316; EC 2.7.7.101]
  polA (ACHFB9_02500): DNA polymerase I [K02335; EC 2.7.7.7]
  dnaE (ACHFB9_13780): DNA polymerase III subunit alpha [K02337; EC 2.7.7.7]
  dnaN (ACHFB9_00015): DNA polymerase III subunit beta [K02338; EC 2.7.7.7]
  holB (ACHFB9_08805): DNA polymerase III subunit delta' [K02341; EC 2.7.7.7]
  dnaX (ACHFB9_03725): DNA polymerase III subunit gamma/tau [K02343; EC 2.7.7.7]
  ssb (ACHFB9_07560): single-strand DNA-binding protein [K03111]
  ssb (ACHFB9_17485): single-strand DNA-binding protein [K03111]
  rnhA (ACHFB9_10145): ribonuclease HI [K03469; EC 3.1.26.4]
  rnhB (ACHFB9_10290): ribonuclease HII [K03470; EC 3.1.26.4]

Name of this pathway: DNA replication - Niveibacterium terrae
KEGG pathway ntb03030
Class: Genetic Information Processing > Replication and repair
